Organism: Hydrogenobacter thermophilus TK-6, genome GCF_000164905.1 (Aquificota); 3 of 8 orthologous groups of one pathway present.

- dxs, Deoxyxylulose-5-phosphate synthase (COG1154; EC 2.2.1.7): HYDTH_RS06840 (WP_012963987.1, 631 aa)
  D-glyceraldehyde 3-phosphate + pyruvate + H(+) = 1-deoxy-D-xylulose 5-phosphate + CO2
- pdxA, 4-hydroxy-L-threonine phosphate dehydrogenase PdxA (COG1995; EC 1.1.1.262): HYDTH_RS02935 (WP_012963229.1, 321 aa)
  4-(phosphooxy)-L-threonine + NAD(+) = 3-amino-2-oxopropyl phosphate + CO2 + NADH
- pdxJ, Pyridoxine 5'-phosphate synthase PdxJ (COG0854; EC 2.6.99.2): HYDTH_RS01390 (WP_012962923.1, 242 aa)
  3-amino-2-oxopropyl phosphate + 1-deoxy-D-xylulose 5-phosphate = pyridoxine 5'-phosphate + phosphate + 2 H2O + H(+)
Not found in this genome: PdxB (COG1052), pdxK (COG2240), pdxH (COG0259), SNZ1 (COG0214), SNZ2 (COG0311)

Pathway or system: Pyridoxal phosphate biosynthesis.
